Organism: Symmachiella macrocystis. Proteins placed by automatic annotation (unreviewed entries).

Member: mannonate dehydratase (EC 4.2.1.8). Genes: uxuA (CA54_43330, A0A5C6BAH9)
  D-mannonate = 2-dehydro-3-deoxy-D-gluconate + H2O [RHEA:20097]
Other members. Genes: uxaC (CA54_43150, A0A5C6B9X9)

Pathway: pentose and glucuronate interconversion (carbohydrate metabolism) in Symmachiella macrocystis.
